MapMan bin: Amino acid metabolism > degradation > branched-chain amino acid > leucine > methylcrotonoyl-CoA carboxylase heterodimer
Species: Zea mays
Database: MapMan bin assignment (PLAZA 5.0)
Identifier: 4.2.7.5.1
Parent bin: Amino acid metabolism > degradation > branched-chain amino acid > leucine
Child terms with annotated genes: Amino acid metabolism > degradation > branched-chain amino acid > leucine > methylcrotonoyl-CoA carboxylase heterodimer > subunit alpha (1); Amino acid metabolism > degradation > branched-chain amino acid > leucine > methylcrotonoyl-CoA carboxylase heterodimer > subunit beta (1)

Amino acid metabolism > degradation > branched-chain amino acid > leucine > methylcrotonoyl-CoA carboxylase heterodimer > subunit alpha (1):
LOC100280665

Amino acid metabolism > degradation > branched-chain amino acid > leucine > methylcrotonoyl-CoA carboxylase heterodimer > subunit beta (1):
LOC100281617
